MapMan bin: Protein modification > phosphorylation > protein aspartate phosphatase superfamily > FCP phosphatase families > subcluster J phosphatase
Species: Ananas comosus
Database: MapMan bin assignment (PLAZA 5.0)
Identifier: 18.4.26.1.8
Parent bin: Protein modification > phosphorylation > protein aspartate phosphatase superfamily > FCP phosphatase families

Genes assigned to this bin (1):
- Aco011257
